Organism: Cyanidioschyzon merolae
Source: MapMan bin assignment (Mercator4 X4, Ensembl Plants 39)

Genes assigned to this bin (1):
- CYME_CMF129C (mitochondrial chaperonin hsp10, precursor)

MapMan bin: External stimuli response > temperature > Hsp (heat-shock-responsive protein) families > Hsp60 family > Hsp10 Hsp60-co-chaperone
Identifier: 26.3.2.4.2
Parent bin: External stimuli response > temperature > Hsp (heat-shock-responsive protein) families > Hsp60 family
